Protein translocation > endoplasmic reticulum > co-translational insertion system > accessory component Sec62
Miscanthus sinensis, MapMan bin assignment (PLAZA 5.0)

Identifier: 23.3.1.4
Parent bin: Protein translocation > endoplasmic reticulum > co-translational insertion system

Genes assigned to this bin (2):
- Misin01G010600
- Misin16G012200
